RNA processing > pre-RNA splicing > spliceosome-associated non-snRNP factor activities > splicing factor (PTB)
Zea mays, MapMan bin assignment (MapMan store resource 537)

Identifier: 16.1.4.8
Parent bin: RNA processing > pre-RNA splicing > spliceosome-associated non-snRNP factor activities

Genes assigned to this bin (5):
LOC100217199 LOC100275742 LOC100381791 LOC103651483 LOC103653473
